AGORA2 Lactobacillus casei ERR2221291: Arginine and proline metabolism
Organism: Lactobacillus casei ERR2221291
9 reactions and 14 genes.
Reactions are grouped by the subsystem they have in other AGORA2 strains.

1. 5-deoxyadenosine nuclosidase
   5-Deoxyadenosine + Water => 5-deoxyribose + Adenine  (cytoplasm)

2. L-Erythro-4-Hydroxyglutamate:2-Oxoglutarate Aminotransferase, EC 2.6.1.1
   2-Oxoglutarate + erythro-4-hydroxy-L-glutamate(1-) => 4-hydroxy-2-oxoglutarate(2-) + L-glutamate  (cytoplasm)
   Genes: ERR2221291.contigs.RAST.CDS.567 or ERR2221291.contigs.RAST.CDS.2607

3. 2-dehydro-3-deoxy-phosphogluconate aldolase, EC 4.1.2.14
   4-hydroxy-2-oxoglutarate(2-) <=> glyoxylate + Pyruvate  (cytoplasm)
   Genes: (ERR2221291.contigs.RAST.CDS.1747 or ERR2221291.contigs.RAST.CDS.2174 or ERR2221291.contigs.RAST.CDS.1721 or ERR2221291.contigs.RAST.CDS.2175 or ERR2221291.contigs.RAST.CDS.708 or ERR2221291.contigs.RAST.CDS.2131) and (ERR2221291.contigs.RAST.CDS.708 or ERR2221291.contigs.RAST.CDS.2175 or ERR2221291.contigs.RAST.CDS.2133 or ERR2221291.contigs.RAST.CDS.2174 or ERR2221291.contigs.RAST.CDS.1747 or ERR2221291.contigs.RAST.CDS.1721)

4. glutamate 5-kinase, EC 2.7.2.11
   ATP + L-glutamate => ADP + L-Glutamate 5-phosphate  (cytoplasm)
   Genes: ERR2221291.contigs.RAST.CDS.115

5. Glutamate-5-semialdehyde dehydrogenase, reversible, EC 1.2.1.41
   L-Glutamate 5-phosphate + proton + Nicotinamide adenine dinucleotide phosphate - reduced <=> L-Glutamate 5-semialdehyde + Nicotinamide adenine dinucleotide phosphate + hydrogenphosphate  (cytoplasm)
   Genes: ERR2221291.contigs.RAST.CDS.116

6. methylthioadenosine nucleosidase, EC 3.2.2.16
   5-Methylthioadenosine + Water => 5-Methylthio-D-ribose + Adenine  (cytoplasm)
   Genes: ERR2221291.contigs.RAST.CDS.2801 and ERR2221291.contigs.RAST.CDS.2801

7. ornithine cyclodeaminase, EC 4.3.1.12
   Ornithine => Ammonium + L-proline  (cytoplasm)
   Genes: ERR2221291.contigs.RAST.CDS.511

8. L-ProlineNADP+ 5-oxidoreductase, EC 1.5.1.2
   Nicotinamide adenine dinucleotide phosphate + L-proline <=> 1-Pyrroline-5-carboxylate + 2 proton + Nicotinamide adenine dinucleotide phosphate - reduced  (cytoplasm)
   Genes: ERR2221291.contigs.RAST.CDS.1960

9. L-ProlineNAD+ 5-Oxidoreductase, EC 1.5.1.2, 1.5.99.8
   Nicotinamide adenine dinucleotide + L-proline => 1-Pyrroline-5-carboxylate + 2 proton + Nicotinamide adenine dinucleotide - reduced  (cytoplasm)
   Genes: ERR2221291.contigs.RAST.CDS.1960

Genes: ERR2221291.contigs.RAST.CDS.1747, ERR2221291.contigs.RAST.CDS.2174, ERR2221291.contigs.RAST.CDS.1721, ERR2221291.contigs.RAST.CDS.2175, ERR2221291.contigs.RAST.CDS.708, ERR2221291.contigs.RAST.CDS.2131, ERR2221291.contigs.RAST.CDS.2133, ERR2221291.contigs.RAST.CDS.567, ERR2221291.contigs.RAST.CDS.2607, ERR2221291.contigs.RAST.CDS.116, ERR2221291.contigs.RAST.CDS.115, ERR2221291.contigs.RAST.CDS.2801, ERR2221291.contigs.RAST.CDS.511, ERR2221291.contigs.RAST.CDS.1960